FMN biosynthesis in Leptospira neocaledonica

Class: Cofactor biosynthesis. Proteins placed by automatic annotation (unreviewed entries).

Sub-pathway: FMN from riboflavin (ATP route)
Step 1 of 1: riboflavin kinase (EC 2.7.1.26); FAD synthase (EC 2.7.7.2). Genes: ribF (CH365_15915, A0A2M9ZUZ7)
  riboflavin + ATP = FMN + ADP + H(+) [RHEA:14357]
  FMN + ATP + H(+) = FAD + diphosphate [RHEA:17237]
